UMP biosynthesis via de novo pathway in Mannheimia varigena USDA-ARS-USMARC-1296

Class: Pyrimidine metabolism. Proteins placed by automatic annotation (unreviewed entries).

Sub-pathway: orotate from (S)-dihydroorotate (quinone route)
Step 1 of 1: dihydroorotate dehydrogenase (quinone) (EC 1.3.5.2). Genes: pyrD (X808_8570, W0QC22)
  (S)-dihydroorotate + a quinone = orotate + a quinol [RHEA:30187]

Sub-pathway: UMP from orotate
Step 1 of 2: orotate phosphoribosyltransferase (EC 2.4.2.10). Genes: pyrE (X808_7590, W0QAH1)
  orotidine 5'-phosphate + diphosphate = orotate + 5-phospho-alpha-D-ribose 1-diphosphate [RHEA:10380]
Step 2 of 2: orotidine-5'-phosphate decarboxylase (EC 4.1.1.23). Genes: pyrF (X808_10010, W0Q9G6)
  orotidine 5'-phosphate + H(+) = UMP + CO2 [RHEA:11596]
